Organism: Malus domestica
Source: MapMan bin assignment (PLAZA 5.0)

Genes assigned to this bin (7):
MD06G1009300 MD12G1131800 MD14G1133200 MD04G1116200 MD16G1285500 MD06G1111900 MD06G1009200

MapMan bin: External stimuli response > symbiont > symbiosis signalling pathway > transcription factor (NIN)
Identifier: 26.10.1.8
Parent bin: External stimuli response > symbiont > symbiosis signalling pathway
